Organism: Eucalyptus grandis
Source: MapMan bin assignment (PLAZA 5.0)

Genes assigned to this bin (6):
- LOC104441716 (1-aminocyclopropane-1-carboxylate synthase)
- LOC104414047 (1-aminocyclopropane-1-carboxylate synthase 3)
- Eucgr.L01617
- LOC104449230 (1-aminocyclopropane-1-carboxylate synthase 3)
- LOC104441718 (1-aminocyclopropane-1-carboxylate synthase)
- LOC104429768 (1-aminocyclopropane-1-carboxylate synthase)

MapMan bin: Phytohormone action > ethylene > biosynthesis > 1-aminocyclopropane-1-carboxylate (ACC) synthase
Identifier: 11.5.1.1
Parent bin: Phytohormone action > ethylene > biosynthesis
